CRISPR-Cas system in Chthonomonas calidirosea T49

Genome GCF_000427095.1 (Other_Bacteria); 4 of 46 orthologous groups present.

- Cas10, CRISPR/Cas system-associated protein Cas10, large subunit of type III CRISPR-Cas systems, contains HD superfamily nuclease domain (COG1353): CCALI_RS11840 (WP_016483719.1, 280 aa), CCALI_RS11845 (WP_231730015.1, 237 aa)
- Cmr1, CRISPR-Cas system type III CMR-effector complex subunit Cmr1, RAMP superfamily Cas7 group (COG1367): CCALI_RS11825 (WP_044949193.1, 118 aa), CCALI_RS11830 (WP_044949195.1, 185 aa)
- Cmr3, CRISPR-Cas system type III CMR-effector complex subunit Cmr3, RAMP superfamily Cas5 group (COG1769): CCALI_RS11850 (WP_044949202.1, 240 aa)
- Cas8b2, CRISPR-Cas system type I-B effector complex large subunit Cas8b2 (COG5939): CCALI_RS08445 (WP_044949034.1, 135 aa)
Not found in this genome: Cas3 (COG1203), Csm5 (COG1332), Cmr4 (COG1336), Csm3 (COG1337), Cas2 (COG1343), Csm2 (COG1421), Cas4 (COG1468), Csx1 (COG1517), Cas1 (COG1518), Csm4 (COG1567), Cas6 (COG1583), Cmr6 (COG1604), Cas5 (COG1688), Cas7 (COG1857), Cas3 (COG2254), Cmr5 (COG3337), Csa3 (COG3415), Cas9 (COG3513), Cas7 (COG3649), Csm6 (COG4006), Cas4 (COG4343), Cas6a (COG5551), Cas10d (COG5930), Cas12a (COG5931), Cas3f (COG5932), Cas5f (COG5933), Cas6e (COG5934), Cas6f (COG5935), Cas7f (COG5936), Cas8a4 (COG5937), Cas8b1 (COG5938), Cas8b3 (COG5940), Cas8c (COG5941), Cas8e (COG5942), Cas8f (COG5943), Cas8g1 (COG5944), Csb1gr7 (COG5945), Csb5gr5 (COG5946), Csc1gr5 (COG5947), Csc2gr7 (COG5948), Cse2gr11 (COG5949), Csx10gr5 (COG5950)
